Pathway: One carbon pool by folate - Herbaspirillum huttiense
KEGG pathway hhf00670
Organism: Herbaspirillum huttiense (Prokaryotes > Bacteria > Betaproteobacteria > Herbaspirillum)
Projected from a reference pathway through KEGG orthologs, so not all of it need apply to this organism.
Only part of this genome's gene assignments is listed here.
Class: Metabolism > Metabolism of cofactors and vitamins

C1-unit interconversion, prokaryotes (module M00140, partly present):
Step 1: Tetrahydrofolate <=> 5,10-Methylenetetrahydrofolate. 5,10-Methylenetetrahydrofolate + Glycine + H2O <=> Tetrahydrofolate + L-Serine (R00945, EC 2.1.2.1). Catalysed by glycine hydroxymethyltransferase: E2K99_05965.
Step 2: 5,10-Methylenetetrahydrofolate <=> 5,10-Methenyltetrahydrofolate. 5,10-Methylenetetrahydrofolate + NADP+ <=> 5,10-Methenyltetrahydrofolate + NADPH (R01220, EC 1.5.1.5). Catalysed by methylenetetrahydrofolate dehydrogenase (NADP+) / methenyltetrahydrofolate cyclohydrolase: folD (E2K99_07345).
Step 3: 5,10-Methenyltetrahydrofolate <=> 10-Formyltetrahydrofolate. 5,10-Methenyltetrahydrofolate + H2O <=> 10-Formyltetrahydrofolate + H+ (R01655, EC 3.5.4.9). Catalysed by methylenetetrahydrofolate dehydrogenase (NADP+) / methenyltetrahydrofolate cyclohydrolase: folD.
Step 4: 10-Formyltetrahydrofolate <=> Tetrahydrofolate. Reaction R00943.

Methionine degradation (module M00035, partly present):
Step 1: L-Methionine => S-Adenosyl-L-methionine. Orthophosphate + Diphosphate + S-Adenosyl-L-methionine <=> ATP + L-Methionine + H2O (R00177, EC 2.5.1.6). Catalysed by S-adenosylmethionine synthetase: E2K99_22135.
Step 2: S-Adenosyl-L-methionine => S-Adenosyl-L-homocysteine. Reaction R04858.
Step 3: S-Adenosyl-L-homocysteine => L-Homocysteine. S-Adenosyl-L-homocysteine + H2O <=> Adenosine + L-Homocysteine (R00192, EC 3.13.2.1). Catalysed by adenosylhomocysteinase: E2K99_22130.
Step 4: L-Serine + L-Homocysteine => L-Cystathionine. Reaction R01290.

Further reactions:
  Choline => Betaine aldehyde. Choline + Acceptor <=> Betaine aldehyde + Reduced acceptor (R01025, EC 1.1.99.1). Catalysed by choline dehydrogenase: E2K99_23345.
  5-Methyltetrahydrofolate <=> Tetrahydrofolate. 5-Methyltetrahydrofolate + L-Homocysteine <=> Tetrahydrofolate + L-Methionine (R00946, EC 2.1.1.13). Catalysed by 5-methyltetrahydrofolate--homocysteine methyltransferase: metH (E2K99_22445).
  5,10-Methylenetetrahydrofolate <=> Dihydrofolate. dUMP + 5,10-Methylenetetrahydrofolate <=> Dihydrofolate + dTMP (R02101, EC 2.1.1.45). Catalysed by thymidylate synthase: E2K99_17830.
  Dihydrofolate <=> Tetrahydrofolate. Tetrahydrofolate + NAD+ <=> Dihydrofolate + NADH + H+ (R00936, EC 1.5.1.3). Catalysed by dihydrofolate reductase: E2K99_17860.
  Dihydrofolate <=> Tetrahydrofolate. Tetrahydrofolate + NADP+ <=> Dihydrofolate + NADPH + H+ (R00939, EC 1.5.1.3). Catalysed by dihydrofolate reductase: E2K99_17860.
  5,10-Methylenetetrahydrofolate => 5-Methyltetrahydrofolate. 5-Methyltetrahydrofolate + NAD+ <=> 5,10-Methylenetetrahydrofolate + NADH + H+ (R07168, EC 1.5.1.54). Catalysed by methylenetetrahydrofolate reductase (NADH): metF (E2K99_22120).
  Folinic acid => 5,10-Methenyltetrahydrofolate. ATP + Folinic acid + H+ <=> ADP + Orthophosphate + 5,10-Methenyltetrahydrofolate (R02301, EC 6.3.3.2). Catalysed by 5-formyltetrahydrofolate cyclo-ligase: E2K99_22115.
  5,10-Methenyltetrahydrofolate => Tetrahydrofolate. 5'-Phosphoribosylglycinamide + 5,10-Methenyltetrahydrofolate + H2O <=> 5'-Phosphoribosyl-N-formylglycinamide + Tetrahydrofolate (R04326, EC 2.1.2.2). Catalysed by phosphoribosylglycinamide formyltransferase 1: E2K99_05690.
  10-Formyltetrahydrofolate => Tetrahydrofolate. 10-Formyltetrahydrofolate + H2O <=> Formate + Tetrahydrofolate (R00944, EC 3.5.1.10). Catalysed by formyltetrahydrofolate deformylase: purU (E2K99_08045).
  10-Formyltetrahydrofolate <=> Tetrahydrofolate. 10-Formyltetrahydrofolate + 5'-Phosphoribosylglycinamide <=> Tetrahydrofolate + 5'-Phosphoribosyl-N-formylglycinamide (R04325, EC 2.1.2.2). Catalysed by phosphoribosylglycinamide formyltransferase 1: E2K99_05690.
  10-Formyltetrahydrofolate <=> Tetrahydrofolate. 10-Formyltetrahydrofolate + 1-(5'-Phosphoribosyl)-5-amino-4-imidazolecarboxamide <=> Tetrahydrofolate + 1-(5'-Phosphoribosyl)-5-formamido-4-imidazolecarboxamide (R04560, EC 2.1.2.3). Catalysed by phosphoribosylaminoimidazolecarboxamide formyltransferase / IMP cyclohydrolase: purH (E2K99_02350).
  Folate => Tetrahydrofolate. Tetrahydrofolate + 2 NAD+ <=> Folate + 2 NADH + 2 H+ (R00937, EC 1.5.1.3). Catalysed by dihydrofolate reductase: E2K99_17860.
  Folate => Tetrahydrofolate. Tetrahydrofolate + 2 NADP+ <=> Folate + 2 NADPH + 2 H+ (R00940, EC 1.5.1.3). Catalysed by dihydrofolate reductase: E2K99_17860.
  Folate <=> Dihydrofolate. Dihydrofolate + NAD+ <=> Folate + NADH + H+ (R02235, EC 1.5.1.3). Catalysed by dihydrofolate reductase: E2K99_17860.
  Folate <=> Dihydrofolate. Dihydrofolate + NADP+ <=> Folate + NADPH + H+ (R02236, EC 1.5.1.3). Catalysed by dihydrofolate reductase: E2K99_17860.

Other genes on the map:
  lpdA (E2K99_07365): dihydrolipoyl dehydrogenase [K00382; EC 1.8.1.4]
  lpdA (E2K99_15260): dihydrolipoyl dehydrogenase [K00382; EC 1.8.1.4]
  gcvH (E2K99_07980): glycine cleavage system protein GcvH [K02437]

Modules complete in this genome:
  Tetrahydrofolate biosynthesis, GTP => THF (M00126)
